Organism: Petunia axillaris
Source: MapMan bin assignment (PLAZA 5.0)

Subgroup 1 (6):
Peaxi162Scf00708g00037, Peaxi162Scf00921g00134, Peaxi162Scf00047g02038, Peaxi162Scf00178g00015, Peaxi162Scf00178g00113, Peaxi162Scf00016g00354

Subgroup 2 (13):
Peaxi162Scf00809g00110, Peaxi162Scf00141g01221, Peaxi162Scf00194g01044, Peaxi162Scf00207g01430, Peaxi162Scf00000g00022, Peaxi162Scf00724g00046, Peaxi162Scf00038g01745, Peaxi162Scf00240g01429, Peaxi162Scf00014g00413, Peaxi162Scf00724g00039, Peaxi162Scf00724g00047, Peaxi162Scf00064g01819, Peaxi162Scf00825g00417

Regulatory protein (3):
Peaxi162Scf01238g00224 Peaxi162Scf00588g00811 Peaxi162Scf00390g00329

MapMan bin: Chromatin organisation > post-translational histone modification > PRC1 bifunctional histone ubiquitination and methylation reader complex > associated factors
Identifier: 12.3.6.2
Parent bin: Chromatin organisation > post-translational histone modification > PRC1 bifunctional histone ubiquitination and methylation reader complex
Child terms with annotated genes: Chromatin organisation > post-translational histone modification > PRC1 bifunctional histone ubiquitination and methylation reader complex > associated factors > methylation reader (SHL/EBS) (6); Chromatin organisation > post-translational histone modification > PRC1 bifunctional histone ubiquitination and methylation reader complex > associated factors > methylation reader (Alfin) (13); Chromatin organisation > post-translational histone modification > PRC1 bifunctional histone ubiquitination and methylation reader complex > associated factors > regulatory protein (VAL) (3)
